7-cyano-7-deazaguanine biosynthesis in Natrialba taiwanensis DSM 12281

Class: Purine metabolism. Proteins placed by automatic annotation (unreviewed entries).

Member: 7-carboxy-7-deazaguanine synthase (EC 4.3.99.3). Genes: queE (C484_22358, L9ZH81)
  6-carboxy-5,6,7,8-tetrahydropterin + H(+) = 7-carboxy-7-carbaguanine + NH4(+) [RHEA:27974]
Member: 7-cyano-7-deazaguanine synthase (EC 6.3.4.20). Genes: queC (C484_22363, L9ZIG5)
  7-carboxy-7-carbaguanine + NH4(+) + 2 ATP = 7-cyano-7-carbaguanine + 2 AMP + 2 diphosphate + 2 H(+) [RHEA:27982]
